Pathway: Phenylalanine, tyrosine and tryptophan biosynthesis - Virgibacillus salarius
KEGG pathway vss00400
Organism: Virgibacillus salarius (Prokaryotes > Bacteria > Bacilli > Virgibacillus)
Projected from a reference pathway through KEGG orthologs, so not all of it need apply to this organism.
Only part of this genome's gene assignments is listed here.
Class: Metabolism > Amino acid metabolism

[Reactions]
- 2-Dehydro-3-deoxy-D-arabino-heptonate 7-phosphate => 3-Dehydroquinate. 2-Dehydro-3-deoxy-D-arabino-heptonate 7-phosphate <=> 3-Dehydroquinate + Orthophosphate (R03083, EC 4.2.3.4). Catalysed by 3-dehydroquinate synthase: aroB (PD280_16155).
- 3-Dehydroquinate <=> 3-Dehydroshikimate. 3-Dehydroquinate <=> 3-Dehydroshikimate + H2O (R03084, EC 4.2.1.10). Catalysed by 3-dehydroquinate dehydratase I: aroD (PD280_12495).
- 3-Dehydroshikimate <=> Shikimate. Shikimate + NADP+ <=> 3-Dehydroshikimate + NADPH + H+ (R02413, EC 1.1.1.25). Catalysed by shikimate dehydrogenase: aroE (PD280_14955).
- Shikimate 3-phosphate <=> 5-O-(1-Carboxyvinyl)-3-phosphoshikimate. Phosphoenolpyruvate + Shikimate 3-phosphate <=> Orthophosphate + 5-O-(1-Carboxyvinyl)-3-phosphoshikimate (R03460, EC 2.5.1.19). Catalysed by 3-phosphoshikimate 1-carboxyvinyltransferase: aroA (PD280_16175).
- Chorismate => Anthranilate. Chorismate + Ammonia <=> Anthranilate + Pyruvate + H2O (R00985, EC 4.1.3.27). Catalysed by anthranilate synthase component I: trpE (PD280_02945).
- Chorismate => Anthranilate. Chorismate + L-Glutamine <=> Anthranilate + Pyruvate + L-Glutamate (R00986, EC 4.1.3.27). Catalysed by anthranilate synthase component I: trpE.
- 1-(2-Carboxyphenylamino)-1-deoxy-D-ribulose 5-phosphate <=> Indoleglycerol phosphate. 1-(2-Carboxyphenylamino)-1-deoxy-D-ribulose 5-phosphate <=> Indoleglycerol phosphate + CO2 + H2O (R03508, EC 4.1.1.48). Catalysed by indole-3-glycerol phosphate synthase: trpC (PD280_02960).
- Indoleglycerol phosphate <=> L-Tryptophan. L-Serine + Indoleglycerol phosphate <=> L-Tryptophan + D-Glyceraldehyde 3-phosphate + H2O (R02722, EC 4.2.1.20). Catalysed by tryptophan synthase alpha chain: trpA (PD280_02975).
- Chorismate <=> Prephenate (R01715, EC 5.4.99.5). Catalysed by chorismate mutase: aroH (PD280_16160).
- Phenylpyruvate <=> L-Phenylalanine. L-Phenylalanine + 2-Oxoglutarate <=> Phenylpyruvate + L-Glutamate (R00694, EC 2.6.1.9). Catalysed by histidinol-phosphate aminotransferase: hisC (PD280_02725).
- 3-(4-Hydroxyphenyl)pyruvate <=> L-Tyrosine. L-Tyrosine + 2-Oxoglutarate <=> 3-(4-Hydroxyphenyl)pyruvate + L-Glutamate (R00734, EC 2.6.1.9). Catalysed by histidinol-phosphate aminotransferase: hisC.
- Indoleglycerol phosphate <=> Indole. Indoleglycerol phosphate <=> Indole + D-Glyceraldehyde 3-phosphate (R02340, EC 4.2.1.20). Catalysed by tryptophan synthase alpha chain: trpA.
- Indole => L-Tryptophan. L-Serine + Indole <=> L-Tryptophan + H2O (R00674, EC 4.2.1.20). Catalysed by tryptophan synthase alpha chain: trpA.
